A KEGG organism pathway
Organism: Psychrobacter cryohalolentis (Prokaryotes > Bacteria > other Gammaproteobacteria > Psychrobacter)
Derived from the reference map by orthology, which does not show that the pathway is active here.

Reaction sequence 1 (genes listed for only part of it)
(1) Sulfur-carrier protein => Adenylyl-[sulfur-carrier protein]. Reaction R07459. No gene is listed for this step.
(2) Adenylyl-[sulfur-carrier protein] => Thiocarboxy-[sulfur-carrier protein]. Reaction R07461. No gene is listed for this step.
(3) New starting compound: L-Tyrosine => Iminoglycine. Reaction R10246. No gene is listed for this step.
(4) 1-Deoxy-D-xylulose 5-phosphate + Iminoglycine + Thiocarboxy-[sulfur-carrier protein] => 2-[(2R,5Z)-2-Carboxy-4-methylthiazol-5(2H)-ylidene]ethyl phosphate. 1-Deoxy-D-xylulose 5-phosphate + Iminoglycine + Thiocarboxy-[sulfur-carrier protein] <=> 2-[(2R,5Z)-2-Carboxy-4-methylthiazol-5(2H)-ylidene]ethyl phosphate + Sulfur-carrier protein + 2 H2O (R10247, EC 2.8.1.10). Catalysed by thiazole synthase: Pcryo_0248.
(5) 2-[(2R,5Z)-2-Carboxy-4-methylthiazol-5(2H)-ylidene]ethyl phosphate => 2-(2-Carboxy-4-methylthiazol-5-yl)ethyl phosphate. Reaction R09977. No gene is listed for this step.
(6) New starting compound: Aminoimidazole ribotide => 4-Amino-2-methyl-5-(phosphooxymethyl)pyrimidine. Aminoimidazole ribotide + S-Adenosyl-L-methionine <=> 4-Amino-2-methyl-5-(phosphooxymethyl)pyrimidine + 5'-Deoxyadenosine + L-Methionine + Formate + CO (R03472, EC 4.1.99.17). Catalysed by phosphomethylpyrimidine synthase: Pcryo_0093.
(7) 4-Amino-2-methyl-5-(phosphooxymethyl)pyrimidine => 4-Amino-5-hydroxymethyl-2-methylpyrimidine diphosphate. ATP + 4-Amino-2-methyl-5-(phosphooxymethyl)pyrimidine <=> ADP + 4-Amino-5-hydroxymethyl-2-methylpyrimidine diphosphate (R04509, EC 2.7.4.7). Catalysed by hydroxymethylpyrimidine/phosphomethylpyrimidine kinase: Pcryo_0179.
(8) 4-Amino-5-hydroxymethyl-2-methylpyrimidine diphosphate + 2-(2-Carboxy-4-methylthiazol-5-yl)ethyl phosphate => Thiamin monophosphate. 4-Amino-5-hydroxymethyl-2-methylpyrimidine diphosphate + 2-(2-Carboxy-4-methylthiazol-5-yl)ethyl phosphate <=> Thiamin monophosphate + Diphosphate + CO2 (R10712, EC 2.5.1.3). Catalysed by thiamine-phosphate pyrophosphorylase: Pcryo_0679.
(9) Thiamin monophosphate => Thiamin diphosphate. ATP + Thiamin monophosphate <=> ADP + Thiamin diphosphate (R00617, EC 2.7.4.16). Catalysed by thiamine-monophosphate kinase: Pcryo_2394.

Reaction sequence 2 (genes listed for only part of it)
(1) 5-(2-Hydroxyethyl)-4-methylthiazole => 4-Methyl-5-(2-phosphooxyethyl)thiazole. Reaction R04448. No gene is listed for this step.
(2) New starting compound: 4-Amino-5-hydroxymethyl-2-methylpyrimidine => 4-Amino-2-methyl-5-(phosphooxymethyl)pyrimidine. ATP + 4-Amino-5-hydroxymethyl-2-methylpyrimidine <=> ADP + 4-Amino-2-methyl-5-(phosphooxymethyl)pyrimidine (R03471, EC 2.7.1.49). Catalysed by hydroxymethylpyrimidine/phosphomethylpyrimidine kinase: Pcryo_0179.
(3) 4-Amino-2-methyl-5-(phosphooxymethyl)pyrimidine => 4-Amino-5-hydroxymethyl-2-methylpyrimidine diphosphate. Reaction R04509 (Pcryo_0179), as in step 7 of reaction sequence 1.
(4) 4-Amino-5-hydroxymethyl-2-methylpyrimidine diphosphate + 4-Methyl-5-(2-phosphooxyethyl)thiazole => Thiamin monophosphate. 4-Amino-5-hydroxymethyl-2-methylpyrimidine diphosphate + 4-Methyl-5-(2-phosphooxyethyl)thiazole <=> Diphosphate + Thiamin monophosphate (R03223, EC 2.5.1.3). Catalysed by thiamine-phosphate pyrophosphorylase: Pcryo_0679.

Further reactions
Thiamin monophosphate => Thiamine. Thiamin monophosphate + H2O <=> Thiamine + Orthophosphate (R02135, EC 3.1.3.100). Catalysed by ribosome biogenesis GTPase / thiamine phosphate phosphatase: Pcryo_1735.
Thiamin diphosphate => Thiamin monophosphate. Thiamin diphosphate + H2O <=> Thiamin monophosphate + Orthophosphate (R00615, EC 3.6.1.-). Catalysed by ribosome biogenesis GTPase / thiamine phosphate phosphatase: Pcryo_1735.
Thiamin diphosphate => Thiamin triphosphate. Thiamin diphosphate + ADP <=> Thiamin triphosphate + AMP (R11319, EC 2.7.4.3). Catalysed by adenylate kinase: Pcryo_1739.
D-Glyceraldehyde 3-phosphate + Pyruvate => 1-Deoxy-D-xylulose 5-phosphate. Pyruvate + D-Glyceraldehyde 3-phosphate <=> 1-Deoxy-D-xylulose 5-phosphate + CO2 (R05636, EC 2.2.1.7). Catalysed by 1-deoxy-D-xylulose-5-phosphate synthase: Pcryo_0245.
[Enzyme]-cysteine + L-Cysteine => [Enzyme]-S-sulfanylcysteine. [Enzyme]-cysteine + L-Cysteine <=> [Enzyme]-S-sulfanylcysteine + L-Alanine (R07460, EC 2.8.1.7). Catalysed by cysteine desulfurase: Pcryo_1656.

This pathway is Thiamine metabolism - Psychrobacter cryohalolentis.
KEGG pathway pcr00730
Class: Metabolism > Metabolism of cofactors and vitamins
